AGORA2 Mitsuokella jalaludinii ERR1022286: Cholesterol metabolism
Organism: Mitsuokella jalaludinii ERR1022286
4 reactions and 3 genes.
Reactions are grouped by the subsystem they have in other AGORA2 strains.

- Dimethylallyl diphosphate + Isopentenyl diphosphate → Geranyl diphosphate + Diphosphate in the cytoplasm. Dimethylallyltranstransferase (EC 2.5.1.1), encoded by unknown genes and ERR1022286.contigs.RAST.CDS.1346.
- Geranyl diphosphate + Isopentenyl diphosphate → Farnesyl diphosphate + Diphosphate in the cytoplasm. Geranyltranstransferase (EC 2.5.1.10), encoded by ERR1022286.contigs.RAST.CDS.1346 and unknown genes.
- Farnesyl diphosphate + Isopentenyl diphosphate → 2-trans,6-trans,10-trans-geranylgeranyl diphosphate(3-) + Diphosphate in the cytoplasm. Farnesyltranstransferase (EC 2.5.1.29), encoded by ERR1022286.contigs.RAST.CDS.2042.
- Farnesyl diphosphate + Isopentenyl diphosphate → Diphosphate + trans,trans,cis-Geranylgeranyl diphosphate in the cytoplasm. Farnesyltranstransferase (Trans, Trans, Cis-Geranylgeranyl Diphosphate-Generating) (EC 2.5.1.-), encoded by ERR1022286.contigs.RAST.CDS.340.

Genes: ERR1022286.contigs.RAST.CDS.1346, ERR1022286.contigs.RAST.CDS.2042, ERR1022286.contigs.RAST.CDS.340